# Lysosome - Colletes gigas
KEGG pathway cgig04142
Organism: Colletes gigas (Eukaryotes > Animals > Insects > Hymenoptera)
Genes are placed on KEGG's reference pathway by orthology. The organism may not use every step.
Class: Cellular Processes > Transport and catabolism

[Genes]
* fab1 (122402039): 1-phosphatidylinositol 3-phosphate 5-kinase [K00921; EC 2.7.1.150]
* 122399724: gastric triacylglycerol lipase-like [K01052; EC 3.1.1.13]
* 122401859: lipase 3-like isoform X1 [K01052; EC 3.1.1.13]
* 122404578: lipase 3-like [K01052; EC 3.1.1.13]
* Ppt1 (122402741): palmitoyl-protein thioesterase 1 [K01074; EC 3.1.2.22]
* Ppt2 (122404960): lysosomal thioesterase PPT2 homolog [K01074; EC 3.1.2.22]
* 122396570: arylsulfatase B-like [K01135; EC 3.1.6.12]
* 122396571: arylsulfatase B-like [K01135; EC 3.1.6.12]
* 122397662: arylsulfatase J-like [K01135; EC 3.1.6.12]
* 122404843: arylsulfatase B-like [K01135; EC 3.1.6.12]
* Ids (122400255): iduronate 2-sulfatase [K01136; EC 3.1.6.13]
* 122403484: N-acetylglucosamine-6-sulfatase-like [K01137; EC 3.1.6.14]
* DNaseII (122398165): plancitoxin-1 [K01158; EC 3.1.22.1]
* beta-Man (122399096): beta-mannosidase isoform X1 [K01192; EC 3.2.1.25]
* 122396528: beta-glucuronidase-like [K01195; EC 3.2.1.31]
* 122402040: hyaluronidase-like [K01197; EC 3.2.1.35]
* 122401454: lysosomal acid glucosylceramidase-like isoform X1 [K01201; EC 3.2.1.45]
* 122401455: lysosomal acid glucosylceramidase-like [K01201; EC 3.2.1.45]
* 122401456: lysosomal acid glucosylceramidase-like [K01201; EC 3.2.1.45]
* 122401468: lysosomal acid glucosylceramidase-like [K01201; EC 3.2.1.45]
* 122401469: lysosomal acid glucosylceramidase-like [K01201; EC 3.2.1.45]
* 122395648: alpha-N-acetylgalactosaminidase isoform X1 [K01204; EC 3.2.1.49]
* Naglu (122396183): alpha-N-acetylglucosaminidase isoform X1 [K01205; EC 3.2.1.50]
* Fuca (122402712): alpha-L-fucosidase [K01206; EC 3.2.1.51]
* CtsL1 (122395995): cathepsin L [K01365; EC 3.4.22.15]
* 122398699: uncharacterized protein LOC122398699 [K01373; EC 3.4.22.41]
* 122397713: cathepsin O-like [K01374; EC 3.4.22.42]
* cathD (122401071): lysosomal aspartic protease [K01379; EC 3.4.23.5]
* 122400962: N(4)-(Beta-N-acetylglucosaminyl)-L-asparaginase [K01444; EC 3.5.1.26]
* Sgsh (122396452): N-sulphoglucosamine sulphohydrolase isoform X1 [K01565; EC 3.10.1.1]
* VhaSFD (122401649): V-type H+-transporting ATPase subunit H [K02144]
* 122396943: V-type proton ATPase catalytic subunit A [K02145; EC 7.1.2.2]
* VhaAC39-1 (122403546): V-type H+-transporting ATPase subunit d [K02146]
* Vha55 (122394767): V-type proton ATPase subunit B [K02147]
* Vha44 (122399014): V-type H+-transporting ATPase subunit C [K02148]
* Vha36-1 (122396684): V-type H+-transporting ATPase subunit D [K02149]
* Vha26 (122398684): V-type H+-transporting ATPase subunit E [K02150]
* Vha14-1 (122401168): V-type H+-transporting ATPase subunit F [K02151]
* Vha13 (122395568): V-type H+-transporting ATPase subunit G [K02152]
* 122394739: V-type H+-transporting ATPase subunit e [K02153]
* Vha100-2 (122403059): V-type proton ATPase 116 kDa subunit a1 [K02154]
* Vha100-1 (122405535): V-type proton ATPase 116 kDa subunit a1 isoform X1 [K02154]
* Vha16 (122401494): V-type H+-transporting ATPase 16kDa proteolipid subunit [K02155]
* VhaPPA1-1 (122400013): V-type H+-transporting ATPase 21kDa proteolipid subunit [K03661]
* 122405062: V-type H+-transporting ATPase S1 subunit [K03662]
* Lamtor3 (122395810): ragulator complex protein LAMTOR3 [K04370]
* Chc (122402280): clathrin heavy chain [K04646]
* 122402424: mucolipin 3 [K04994]
* ClC-b (122400755): chloride channel 7 [K05016]
* 122398468: ATP-binding cassette, subfamily A (ABC1), member 5 [K05648]
* 122399716: phospholipase A2 group XV-like [K06129; EC 3.1.1.5]
* 122395923: CD63 antigen-like isoform X1 [K06497]
* 122402575: CD63 antigen-like [K06497]
* 122402577: CD63 antigen-like [K06497]
* Lamp1 (122400753): lysosome-associated membrane glycoprotein 1 isoform X1 [K06528]
* Tor (122397130): serine/threonine-protein kinase mTOR [K07203; EC 2.7.11.1]
* raptor (122404916): regulatory associated protein of mTOR [K07204]
* Rab7 (122396882): ras-related protein rab7 [K07897; EC 3.6.5.2]
* Arl8 (122395966): ADP-ribosylation factor-like protein 8 [K07955]
* Gnptab (122403286): N-acetylglucosamine-1-phosphotransferase subunits alpha/beta isoform X1 [K08239; EC 2.7.8.17]
* Lst8 (122398975): target of rapamycin complex subunit LST8 [K08266]
* Blos4 (122401537): biogenesis of lysosome-related organelles complex 1 subunit 4 [K08366]
* Syx17 (122395486): syntaxin 17 [K08491]
* Snap29 (122399603): synaptosomal-associated protein 29 [K08509]
* 122397463: uncharacterized protein LOC122397463 [K08515]
* Vamp7 (122397748): vesicle-associated membrane protein 7 [K08515]
* 122395635: heparan-alpha-glucosaminide N-acetyltransferase-like isoform X1 [K10532; EC 2.3.1.78]
* 122395831: heparan-alpha-glucosaminide N-acetyltransferase-like [K10532; EC 2.3.1.78]
* AP-2alpha (122402450): AP-2 complex subunit alpha [K11824]
* AP-2mu (122404600): AP-2 complex subunit mu-1 [K11826]
* AP-2sigma (122404188): AP-2 complex subunit sigma-1 [K11827]
* Cln7 (122403500): MFS transporter, DHA1 family, ceroid-lipofuscinosis neuronal protein 7 [K12307]
* 122400459: beta-galactosidase-like [K12309; EC 3.2.1.23]
* LManII (122401836): lysosomal alpha-mannosidase isoform X1 [K12311; EC 3.2.1.24]
* 122396934: lysosomal alpha-glucosidase-like [K12316; EC 3.2.1.20]
* 122403349: sphingomyelin phosphodiesterase-like isoform X1 [K12350; EC 3.1.4.12]
* 122397084: beta-hexosaminidase subunit beta-like [K12373; EC 3.2.1.52]
* Hexo1 (122404123): chitooligosaccharidolytic beta-N-acetylglucosaminidase [K12373; EC 3.2.1.52]
* Ctns (122395774): cystinosin homolog isoform X1 [K12386]
* 122395813: uncharacterized protein LOC122395813 [K12386]
* Cln3 (122397885): battenin [K12389]
* AP-1gamma (122395718): AP-1 complex subunit gamma-1 [K12391]
* AP-1-2beta (122401341): AP-1 complex subunit beta-1 [K12392]
* AP-1mu (122396735): AP-1 complex subunit mu [K12393]
* AP-1sigma (122397087): AP-1 complex subunit sigma 1/2 [K12394]
* garnet (122403081): AP-3 complex subunit delta [K12396]
* rb (122398777): AP-3 complex subunit beta [K12397]
* carmine (122399451): AP-3 complex subunit mu [K12398]
* or (122397249): AP-3 complex subunit sigma [K12399]
* Gga (122398971): ADP-ribosylation factor-binding protein GGA [K12404]
* 122405032: formylglycine-generating enzyme [K13444; EC 1.8.3.7]
* 122398143: proton-coupled amino acid transporter-like protein CG1139 [K14209]
* 122402618: proton-coupled amino acid transporter 1 isoform X1 [K14209]
* 122398743: lysosomal acid phosphatase-like [K14410; EC 3.1.3.2]
* 122400800: prostatic acid phosphatase-like [K14410; EC 3.1.3.2]
* 122405390: solute carrier family 38 (sodium-coupled neutral amino acid transporter), member 9 [K14995]
* Ent1 (122403153): solute carrier family 29 (equilibrative nucleoside transporter), member 1/2/3 [K15014]
* PRAS40 (122403478): proline-rich AKT1 substrate 1 [K16184]
* RagA-B (122398993): Ras-related GTP-binding protein A/B [K16185]
* RagC-D (122402579): Ras-related GTP-binding protein C/D [K16186]
* Lamtor5 (122405424): ragulator complex protein LAMTOR5 [K16344]
* Tpcn1 (122396166): two pore calcium channel protein 1 [K16896]
* Vps26 (122395153): vacuolar protein sorting-associated protein 26A/B [K18466]
* Vps29 (122400810): vacuolar protein sorting-associated protein 29 [K18467]
* Vps35 (122405114): vacuolar protein sorting-associated protein 35 [K18468]
* SPG11 (122398043): spatacsin [K19026]
* Sptz (122399124): zinc finger FYVE domain-containing protein 26 [K19027]
* 122400447: uncharacterized protein LOC122400447 [K19363]
* Vps13 (122396190): vacuolar protein sorting-associated protein 13 isoform X1 [K19525]
* 122404715: vacuolar protein sorting-associated protein 13C-like [K19525]
* Snapin (122395012): SNARE-associated protein Snapin [K20002]
* 122401661: oxysterol-binding protein-related protein 1/2 [K20174]
* Vps11 (122403666): vacuolar protein sorting-associated protein 11 [K20179]
* Vps16A (122397435): vacuolar protein sorting-associated protein 16 [K20180]
* dor (122401164): vacuolar protein sorting-associated protein 18 [K20181]
* car (122402869): vacuolar protein sorting-associated protein 33A [K20182]
* Vps39 (122396747): Vam6/Vps39-like protein vacuolar protein sorting-associated protein 39 [K20183]
* lt (122404870): vacuolar protein sorting-associated protein 41 [K20184]
* Blos1 (122404658): biogenesis of lysosome-related organelles complex 1 subunit 1 [K20185]
* Muted (122402624): biogenesis of lysosome-related organelles complex 1 subunit 5 [K20187]
* Pldn (122403688): biogenesis of lysosome-related organelles complex 1 subunit 6 [K20188]
* Dysb (122399824): dysbindin [K20189]
* Lamtor2 (122397230): ragulator complex protein LAMTOR2 [K20398]
* Lamtor4 (122400741): ragulator complex protein LAMTOR4 [K20399]
* Tti1 (122404828): TELO2-interacting protein 1 [K20403]
* Osbp (122396045): oxysterol-binding protein 1 [K20456]
* 122394982: KxDL motif-containing protein 1 [K20818]
* BORCS5 (122400075): BLOC-1 related complex subunit 5 [K20819]
* BORCS6 (122397818): BLOC-1 related complex subunit 6 [K20820]
* BORCS7 (122402245): BLOC-1 related complex subunit 7 [K20821]
* 122399969: BLOC-1 related complex subunit 8 [K20822]
* Mvl (122400931): natural resistance-associated macrophage protein 2 [K21398]
* FIG4 (122401113): phosphatidylinositol 3,5-bisphosphate 5-phosphatase [K22913; EC 3.1.3.-]
* Plekhm1 (122404412): pleckstrin homology domain-containing family M member 1 [K23282]
* Rbcn-3A (122399502): rabconnectin-3a [K24155]
* rogdi (122402557): protein rogdi [K24628]
* Rbcn-3B (122403248): rabconnectin-3b [K24738]
* mtd (122398680): nuclear receptor coactivator 7 [K25442]
* anchor (122397466): lysosomal cholesterol signaling protein [K28455]
